# Biotin metabolism - Xanthomonas fragariae
KEGG pathway xfr00780
Organism: Xanthomonas fragariae (Prokaryotes > Bacteria > other Gammaproteobacteria > Xanthomonas)
The steps and any description are KEGG's general ones. This genome's genes are matched to them by orthology.
Class: Metabolism > Metabolism of cofactors and vitamins

Biotin (vitamin H or vitamin B7) is the essential cofactor of biotin-dependent carboxylases, such as pyruvate carboxylase and acetyl-CoA carboxylase. Mammals cannot synthesize biotin, while in bacteria, fungi, and plants it is synthesized from pimelate thioester through different pathways. In E. coli and many organisms, pimelate thioester is derived from malonyl-ACP. The pathway starts with the methylation to malonyl-ACP methyl ester, followed by the fatty acid chain elongation cycle to form pimeloyl-ACP methyl ester, which is then demethylated to form pimeloyl-ACP. Pimeloyl-ACP is converted to biotin through the final four steps in the biotin bicyclic ring assembly, which are conserved among biotin-producing organisms. In B. subtilis, biotin is derived from pimeloyl-ACP formed by oxidative cleavage of long-chain acyl-ACPs. Some bacteria synthesize biotin from pimeloyl-CoA derived from pimelate. Biotin is covalently attached to biotin-dependent carboxylase by biotin protein ligase, also known as holocarboxylase synthase in mammals, to form an active holocarboxylase. After degradation of the biotinylated carboxylase into biocytin, it is further degraded by biotinidase to release free biotin, which is recycled in holocarboxylase synthesis. Biotin is catabolized by beta-oxidation of the valeric acid side chain or oxidation of sulfur in the heterocyclic ring.

Biotin biosynthesis, pimeloyl-ACP/CoA => biotin (module M00123, complete in this genome)
1) Pimeloyl-[acyl-carrier protein] => 8-Amino-7-oxononanoate. Pimeloyl-[acyl-carrier protein] + L-Alanine <=> 8-Amino-7-oxononanoate + Acyl-carrier protein + CO2 (R10124, EC 2.3.1.47). Catalysed by 8-amino-7-oxononanoate synthase: BER92_17660.
2) New starting compound: Pimeloyl-CoA => 8-Amino-7-oxononanoate. Pimeloyl-CoA + L-Alanine <=> 8-Amino-7-oxononanoate + CoA + CO2 (R03210, EC 2.3.1.47). Catalysed by 8-amino-7-oxononanoate synthase: BER92_17660.
3) 8-Amino-7-oxononanoate => 7,8-Diaminononanoate. S-Adenosyl-L-methionine + 8-Amino-7-oxononanoate <=> S-Adenosyl-4-methylthio-2-oxobutanoate + 7,8-Diaminononanoate (R03231, EC 2.6.1.62). Catalysed by adenosylmethionine---8-amino-7-oxononanoate aminotransferase: BER92_05675.
4) 7,8-Diaminononanoate => Dethiobiotin. ATP + 7,8-Diaminononanoate + CO2 <=> ADP + Orthophosphate + Dethiobiotin (R03182, EC 6.3.3.3). Catalysed by dethiobiotin synthetase: BER92_15755.
5) Dethiobiotin => Biotin. Dethiobiotin + Sulfur donor + 2 S-Adenosyl-L-methionine + 2 e- + 2 H+ <=> Biotin + 2 L-Methionine + 2 5'-Deoxyadenosine (R01078, EC 2.8.1.6). Catalysed by biotin synthase: BER92_17655.

Pimeloyl-ACP biosynthesis, BioC-BioH pathway, malonyl-ACP => pimeloyl-ACP (module M00572, partly present)
1) Malonyl-[acyl-carrier protein] => Malonyl-[acp] methyl ester. S-Adenosyl-L-methionine + Malonyl-[acyl-carrier protein] <=> S-Adenosyl-L-homocysteine + Malonyl-[acp] methyl ester (R09543, EC 2.1.1.197). Catalysed by malonyl-CoA O-methyltransferase: BER92_17685.
2) Malonyl-[acp] methyl ester => 3-Ketoglutaryl-[acp] methyl ester. Malonyl-[acp] methyl ester + Malonyl-[acyl-carrier protein] <=> 3-Ketoglutaryl-[acp] methyl ester + CO2 + Acyl-carrier protein (R10115, EC 2.3.1.179, 2.3.1.41). Catalysed by 3-oxoacyl-[acyl-carrier-protein] synthase I: BER92_01750, BER92_15805; 3-oxoacyl-[acyl-carrier-protein] synthase II: BER92_13995.
3) 3-Ketoglutaryl-[acp] methyl ester => 3-Hydroxyglutaryl-[acp] methyl ester. 3-Ketoglutaryl-[acp] methyl ester + NADPH + H+ <=> 3-Hydroxyglutaryl-[acp] methyl ester + NADP+ (R10116, EC 1.1.1.100). Catalysed by 3-oxoacyl-[acyl-carrier protein] reductase: BER92_01730, fabG (BER92_14005).
4) 3-Hydroxyglutaryl-[acp] methyl ester => Enoylglutaryl-[acp] methyl ester. 3-Hydroxyglutaryl-[acp] methyl ester <=> Enoylglutaryl-[acp] methyl ester + H2O (R10117, EC 4.2.1.59). Catalysed by 3-hydroxyacyl-[acyl-carrier-protein] dehydratase: BER92_06380.
5) Enoylglutaryl-[acp] methyl ester => Glutaryl-[acp] methyl ester. Reaction R10118. No gene is listed for this step.
6) Glutaryl-[acp] methyl ester => 3-Ketopimeloyl-[acp] methyl ester. Glutaryl-[acp] methyl ester + Malonyl-[acyl-carrier protein] <=> 3-Ketopimeloyl-[acp] methyl ester + CO2 + Acyl-carrier protein (R10119, EC 2.3.1.179, 2.3.1.41). Catalysed by 3-oxoacyl-[acyl-carrier-protein] synthase I: BER92_01750, BER92_15805; 3-oxoacyl-[acyl-carrier-protein] synthase II: BER92_13995.
7) 3-Ketopimeloyl-[acp] methyl ester => 3-Hydroxypimeloyl-[acp] methyl ester. 3-Ketopimeloyl-[acp] methyl ester + NADPH + H+ <=> 3-Hydroxypimeloyl-[acp] methyl ester + NADP+ (R10120, EC 1.1.1.100). Catalysed by 3-oxoacyl-[acyl-carrier protein] reductase: BER92_01730, fabG.
8) 3-Hydroxypimeloyl-[acp] methyl ester => Enoylpimeloyl-[acp] methyl ester. 3-Hydroxypimeloyl-[acp] methyl ester <=> Enoylpimeloyl-[acp] methyl ester + H2O (R10121, EC 4.2.1.59). Catalysed by 3-hydroxyacyl-[acyl-carrier-protein] dehydratase: BER92_06380.
9) Enoylpimeloyl-[acp] methyl ester => Pimeloyl-[acyl-carrier protein] methyl ester. Reaction R10122. No gene is listed for this step.
10) Pimeloyl-[acyl-carrier protein] methyl ester => Pimeloyl-[acyl-carrier protein]. Pimeloyl-[acyl-carrier protein] methyl ester + H2O <=> Pimeloyl-[acyl-carrier protein] + Methanol (R09725, EC 3.1.1.85). Catalysed by pimeloyl-[acyl-carrier protein] methyl ester esterase: BER92_17670.

Further reactions
* 8-Amino-7-(carboxyamino)nonanoate => Dethiobiotin. 8-Amino-7-(carboxyamino)nonanoate + ATP <=> Dethiobiotin + ADP + Orthophosphate (R12934, EC 6.3.3.3). Catalysed by dethiobiotin synthetase: BER92_15755.
* Biotin => Biotinyl-5'-AMP. ATP + Biotin <=> Diphosphate + Biotinyl-5'-AMP (R01074, EC 6.3.4.15). Catalysed by BirA family transcriptional regulator, biotin operon repressor / biotin---[acetyl-CoA-carboxylase] ligase: BER92_01260.
* Biotinyl-5'-AMP => Holo-[carboxylase]. Biotinyl-5'-AMP + Apo-[carboxylase] <=> AMP + Holo-[carboxylase] (R05145, EC 6.3.4.15). Catalysed by BirA family transcriptional regulator, biotin operon repressor / biotin---[acetyl-CoA-carboxylase] ligase: BER92_01260.

Modules complete in this genome
* Biotin biosynthesis, pimeloyl-ACP/CoA => biotin (M00123)
